One subsystem of Gut microbiome atlas model msp_0528, a genome-scale metabolic model of unclassified Parabacteroides (metagenomic species pangenome msp_0528): 4 reactions.
The model file names no subsystems; reactions are grouped by the subsystem or pathway that their identifiers have in BiGG, VMH, KEGG or MetaCyc, so a group may be only a fragment of its pathway.

1. L-Glutamate racemase, EC 5.1.1.3
   L-Glutamate <=> D-Glutamate  (cytosol)

2. UDP-N-acetylmuramoyl-L-alanine:D-glutamate ligase(ADP-forming), EC 6.3.2.9
   ATP + D-Glutamate + UDP-N-acetylmuramoyl-L-alanine => ADP + Phosphate + H+ + UDP-N-acetylmuramoyl-L-alanyl-D-glutamate  (cytosol)

3. D-Glutamine amidohydrolase, EC 3.5.1.2, 3.5.1.35, 3.5.1.38
   H2O + D-Glutamine => NH3 + D-Glutamate  (cytosol)

4. UDP-N-acetylmuramate:L-alanine ligase (ADP-forming), EC 6.3.2.8
   ATP + L-Alanine + UDP-MurNAc => ADP + Phosphate + H+ + UDP-N-acetylmuramoyl-L-alanine  (cytosol)

Subsystem: D-Glutamine and D-glutamate metabolism